A KEGG organism pathway
Organism: Littorina saxatilis (Eukaryotes > Animals > other Protostomes > Mollusks)
The steps and any description are KEGG's general ones. This genome's genes are matched to them by orthology.
Only part of this genome's gene assignments is listed here.

Reaction sequence 1 (genes listed for only part of it)
1. D-Glucose 1-phosphate => UDP-glucose. UTP + D-Glucose 1-phosphate <=> Diphosphate + UDP-glucose (R00289, EC 2.7.7.9). Catalysed by UTP--glucose-1-phosphate uridylyltransferase: 138953934.
2. UDP-glucose => UDP-glucuronate. UDP-glucose + H2O + 2 NAD+ <=> UDP-glucuronate + 2 NADH + 2 H+ (R00286, EC 1.1.1.22). Catalysed by UDPglucose 6-dehydrogenase: 138968293.
3. UDP-glucuronate <=> beta-D-Glucuronoside. UDP-glucuronate + ROH <=> UDP + beta-D-Glucuronoside (R01383, EC 2.4.1.17). Catalysed by glucuronosyltransferase: 138952833, 138957614, 138981743.
4. beta-D-Glucuronoside => D-Glucuronate. H2O + beta-D-Glucuronoside <=> D-Glucuronate + Alcohol (R01478, EC 3.2.1.31). Catalysed by beta-glucuronidase: 138975354.
5. D-Glucuronate <=> L-Gulonate. Reaction R01481.
6. L-Gulonate <=> L-Gulono-1,4-lactone. L-Gulono-1,4-lactone + H2O <=> L-Gulonate (R02933, EC 3.1.1.17). Catalysed by gluconolactonase: 138954611, 138954612.
7. L-Gulono-1,4-lactone => Ascorbate. L-Gulono-1,4-lactone + Oxygen <=> L-xylo-Hexulonolactone + Hydrogen peroxide (R03184, EC 1.1.3.8). Catalysed by L-gulonolactone oxidase: 138971473. Then: Ascorbate <=> L-xylo-Hexulonolactone (R00647). Non-enzymatic. Alternatively: L-Gulono-1,4-lactone + Oxygen <=> Ascorbate + Hydrogen peroxide (R10053, EC 1.1.3.8). Catalysed by L-gulonolactone oxidase: 138971473.

Further reactions
- myo-Inositol => D-Glucuronate. myo-Inositol + Oxygen <=> D-Glucuronate + H2O (R01184, EC 1.13.99.1). Catalysed by inositol oxygenase: 138960023.
- L-Galactose => L-Galactono-1,4-lactone. L-Galactose + NAD+ <=> L-Galactono-1,4-lactone + NADH + H+ (R07675, EC 1.1.1.122). Catalysed by D-threo-aldose 1-dehydrogenase: 138971899.
- UDP-glucuronate => D-Glucuronate. UDP-glucuronate + H2O <=> UDP + D-Glucuronate (R08615, EC 2.4.1.17). Catalysed by glucuronosyltransferase: 138952833, 138957614, 138981743.
- D-Glucuronolactone <=> D-Glucarate. D-Glucuronolactone + NAD+ + 2 H2O <=> D-Glucarate + NADH + H+ (R02957, EC 1.2.1.3). Catalysed by aldehyde dehydrogenase family 9 member A1: 138982054; aldehyde dehydrogenase family 7 member A1: 138983552.
- Dehydroascorbate <=> Ascorbate. Dehydroascorbate + 2 Glutathione <=> Glutathione disulfide + Ascorbate (R01108, EC 1.8.5.1). Catalysed by glutathione dehydrogenase/transferase: 138964156.

This pathway is Ascorbate and aldarate metabolism - Littorina saxatilis.
KEGG pathway lsax00053
Class: Metabolism > Carbohydrate metabolism
